Organism: Hordeum vulgare
Source: MapMan bin assignment (PLAZA 5.0)

Genes assigned to this bin (1):
- Horvu_MOREX_3H01G636100

MapMan bin: Protein modification > targeting peptide maturation > endomembrane system > gamma secretase complex > component APH1
Identifier: 18.11.1.5.4
Parent bin: Protein modification > targeting peptide maturation > endomembrane system > gamma secretase complex
